L-valine biosynthesis in Stackebrandtia endophytica

Class: Amino-acid biosynthesis. Proteins placed by automatic annotation (unreviewed entries).

Sub-pathway: L-valine from pyruvate
Step 1 of 4: acetolactate synthase (EC 2.2.1.6). Genes: FB566_0747 (A0A543ARP3), FB566_0746 (A0A543ARP5)
  2 pyruvate + H(+) = (2S)-2-acetolactate + CO2 [RHEA:25249]
Step 2 of 4: ketol-acid reductoisomerase (NADP(+)) (EC 1.1.1.86); ketol-acid reductoisomerase [NAD(P)(+)] (EC 1.1.1.383). Genes: ilvC (FB566_0745, A0A543ARN9)
  (2R)-2,3-dihydroxy-3-methylbutanoate + NADP(+) = (2S)-2-acetolactate + NADPH + H(+) [RHEA:22068]
  (2R,3R)-2,3-dihydroxy-3-methylpentanoate + NADP(+) = (S)-2-ethyl-2-hydroxy-3-oxobutanoate + NADPH + H(+) [RHEA:13493]
Step 3 of 4: dihydroxy-acid dehydratase (EC 4.2.1.9). Genes: ilvD (FB566_0749, A0A543ARP2)
  (2R)-2,3-dihydroxy-3-methylbutanoate = 3-methyl-2-oxobutanoate + H2O [RHEA:24809]
  (2R,3R)-2,3-dihydroxy-3-methylpentanoate = (S)-3-methyl-2-oxopentanoate + H2O [RHEA:27694]
Step 4 of 4: branched-chain-amino-acid transaminase (EC 2.6.1.42). Genes: FB566_0729 (A0A543ARM3)
  L-leucine + 2-oxoglutarate = 4-methyl-2-oxopentanoate + L-glutamate [RHEA:18321]
  L-isoleucine + 2-oxoglutarate = (S)-3-methyl-2-oxopentanoate + L-glutamate [RHEA:24801]
  L-valine + 2-oxoglutarate = 3-methyl-2-oxobutanoate + L-glutamate [RHEA:24813]
